MapMan bin: Chromatin organisation > nucleosome remodeling > CHD chromatin remodeling activities
Species: Prasinoderma coloniale
Database: MapMan bin assignment (PLAZA 5.0)
Identifier: 12.4.7
Parent bin: Chromatin organisation > nucleosome remodeling
Child terms with annotated genes: Chromatin organisation > nucleosome remodeling > CHD chromatin remodeling activities > CHD1-type chromatin remodeling factor (CHR5) (1)

Chromatin organisation > nucleosome remodeling > CHD chromatin remodeling activities > CHD1-type chromatin remodeling factor (CHR5) (1):
PRCOL_00000765
